# DNA damage response > nucleotide excision repair (NER) > global genome nucleotide excision repair (GG-NER) > multifunctional centrin (CEN1/2)

Organism: Micromonas commoda
Source: MapMan bin assignment (PLAZA 5.0)

Genes assigned to this bin (1):
- MCO09G221

Identifier: 14.6.1.1
Parent bin: DNA damage response > nucleotide excision repair (NER) > global genome nucleotide excision repair (GG-NER)
